Pathway: Chloroalkane and chloroalkene degradation - Methylobacterium oryzae
KEGG pathway mor00625
Organism: Methylobacterium oryzae (Prokaryotes > Bacteria > Alphaproteobacteria > Methylobacterium)
Genes are placed on KEGG's reference pathway by orthology. The organism may not use every step.
Class: Metabolism > Xenobiotics biodegradation and metabolism

Reactions:
* 2-Chloroethanol => Chloroacetaldehyde. 2-Chloroethanol + 2 Ferricytochrome c <=> Chloroacetaldehyde + 2 Ferrocytochrome c + 2 H+ (R05285, EC 1.1.2.8). Catalysed by alcohol dehydrogenase (cytochrome c): MOC_2847, MOC_1019.
* Chloroacetaldehyde => Chloroacetic acid. Chloroacetaldehyde + NAD+ + H2O <=> Chloroacetic acid + NADH + H+ (R05286, EC 1.2.1.3). Catalysed by aldehyde dehydrogenase (NAD+): MOC_5534.
* Chloroacetic acid => Glycolate. Chloroacetic acid + H2O <=> Glycolate + Hydrochloric acid (R05287, EC 3.8.1.2, 3.8.1.3). Catalysed by 2-haloacid dehalogenase: MOC_5899, MOC_5159, dehII (MOC_2977); haloacetate dehalogenase: MOC_2053.
* 2-Chloroethanol => Chloroacetaldehyde. 2-Chloroethanol + 2 Ferricytochrome cL <=> Chloroacetaldehyde + 2 Ferrocytochrome cL + 2 H+ (R09128, EC 1.1.2.7). Catalysed by methanol dehydrogenase (cytochrome c) subunit 1: mxaF (MOC_4862); methanol dehydrogenase (cytochrome c) subunit 2: MOC_4859.
* trans-3-Chloro-2-propene-1-ol => trans-3-Chloroallyl aldehyde. trans-3-Chloro-2-propene-1-ol + NAD+ <=> trans-3-Chloroallyl aldehyde + NADH + H+ (R05233, EC 1.1.1.1). Catalysed by S-(hydroxymethyl)glutathione dehydrogenase / alcohol dehydrogenase: MOC_0294; alcohol dehydrogenase, propanol-preferring: MOC_4605.
* trans-3-Chloroallyl aldehyde => trans-3-Chloroacrylic acid. trans-3-Chloroallyl aldehyde + H2O <=> trans-3-Chloroacrylic acid + 2 H+ (R05237, EC 1.2.1.3). Catalysed by aldehyde dehydrogenase (NAD+): MOC_5534.
* cis-3-Chloro-2-propene-1-ol => cis-3-Chloroallyl aldehyde. cis-3-Chloro-2-propene-1-ol + NAD+ <=> cis-3-Chloroallyl aldehyde + NADH + H+ (R05234, EC 1.1.1.1). Catalysed by S-(hydroxymethyl)glutathione dehydrogenase / alcohol dehydrogenase: MOC_0294; alcohol dehydrogenase, propanol-preferring: MOC_4605.
* cis-3-Chloroallyl aldehyde => cis-3-Chloroacrylic acid. cis-3-Chloroallyl aldehyde + H2O <=> cis-3-Chloroacrylic acid + 2 H+ (R05238, EC 1.2.1.3). Catalysed by aldehyde dehydrogenase (NAD+): MOC_5534.
